L-threonine biosynthesis in Clostridium fessum

Class: Amino-acid biosynthesis. Proteins placed by automatic annotation (unreviewed entries).

Sub-pathway: L-threonine from L-aspartate
Step 1 of 5: aspartate kinase (EC 2.7.2.4). Genes: C7U56_07880 (A0A2T3FR65)
  L-aspartate + ATP = 4-phospho-L-aspartate + ADP [RHEA:23776]
Step 3 of 5: homoserine dehydrogenase (EC 1.1.1.3). Genes: C7U56_11740 (A0A2T3FME8)
  L-homoserine + NADP(+) = L-aspartate 4-semialdehyde + NADPH + H(+) [RHEA:15761]
